One subsystem of EMBL GEMs Caloramator mitchellensis VF08, a genome-scale metabolic model of Caloramator mitchellensis VF08: 4 reactions and 3 genes.
The model file names no subsystems; reactions are grouped by the subsystem or pathway that their identifiers have in BiGG, VMH, KEGG or MetaCyc, so a group may be only a fragment of its pathway.

1. Gluconokinase, EC 2.7.1.12
   ATP + D Gluconate → 6-Phospho-D-gluconate + ADP + H+  (cytosol)
   Genes: WP_057979088.1

2. Methyl cis aconitase
   2-Methylcitrate ⇌ Methylisocitrate  (cytosol)

3. Maltodextrin glucosidase  dextrin
   2 H2O + Dextrin → 2 D-Glucose  (cytosol)
   Genes: WP_057976643.1

4. B phosphoglucomutase, EC 5.4.2.6
   Beta D glucose 6 phosphate ⇌ Beta D Glucose 1 phosphate  (cytosol)
   Genes: WP_057975851.1

Subsystem: Carbohydrates and related molecules